MapMan bin: Coenzyme metabolism > FMN/FAD biosynthesis > FMN hydrolase
Species: Spirodela polyrhiza
Database: MapMan bin assignment (PLAZA 5.0)
Identifier: 7.10.10
Parent bin: Coenzyme metabolism > FMN/FAD biosynthesis

Genes assigned to this bin (1):
- Spipo7G0051800
